Carbohydrate-active enzymes of one genome, by CAZy family (locus or protein name [GenBank protein]).
Glycoside Hydrolases (GH) in 170 proteins; GlycosylTransferases (GT) in 66 proteins; Polysaccharide Lyases (PL) in 16 proteins; Carbohydrate Esterases (CE) in 28 proteins; Carbohydrate-Binding Modules (CBM) in 44 proteins

GH2
  ACKGJP_27960 [XLV58098.1]
  ACKGJP_10985 [XLV61761.1]
  ACKGJP_12920 (fragment) [XLV62110.1]
  ACKGJP_12770 (GalA) [XLV62083.1]
GH3
  ACKGJP_29235 (NagZ) [XLV58331.1]
  ACKGJP_36055 (NagZ) [XLV59561.1]
  ACKGJP_12540 [XLV62040.1]
  ACKGJP_19015 [XLV56421.1]
  ACKGJP_12785 [XLV62086.1]
  ACKGJP_25385 (NagZ) [XLV57608.1]
  ACKGJP_18795 [XLV56380.1]
GH4
  ACKGJP_10320 [XLV61637.1]
  ACKGJP_06960 (MelA) [XLV61007.1]
  ACKGJP_00705 [XLV59862.1]
GH5
  ACKGJP_29715 [XLV58425.1]
GH13
  ACKGJP_12880 (GtfA) [XLV62102.1]
GH15
  ACKGJP_31525 [XLV58742.1]
  ACKGJP_34225 [XLV59239.1]
GH16
  ACKGJP_04775 [XLV60604.1]
GH18
  ACKGJP_17160 [XLV62906.1]
  ACKGJP_30210 [XLV58503.1]
  ACKGJP_02775 (fragment) [XLV60233.1]
  ACKGJP_04430 [XLV60541.1]
GH20
  ACKGJP_29075 [XLV58303.1]
  ACKGJP_06355 [XLV60897.1]
  ACKGJP_28150 [XLV58134.1]
GH23
  ACKGJP_23935 [XLV57340.1]
  ACKGJP_09130 [XLV61418.1]
GH26
  ACKGJP_22610 [XLV57088.1]
GH28
  ACKGJP_30535 [XLV58565.1]
GH29
  ACKGJP_22940 [XLV57153.1]
  ACKGJP_10680 [XLV61703.1]
  ACKGJP_02365 [XLV60157.1]
  ACKGJP_07260 [XLV61061.1]
  ACKGJP_14120 [XLV62334.1]
  ACKGJP_31965 [XLV58821.1]
  ACKGJP_28500 [XLV58197.1]
GH31
  ACKGJP_25265 [XLV57584.1]
  ACKGJP_06825 [XLV60982.1]
  ACKGJP_06830 [XLV60983.1]
  ACKGJP_12065 [XLV61956.1]
GH33
  ACKGJP_34805 [XLV59352.1]
  ACKGJP_27710 [XLV58052.1]
  ACKGJP_09540 [XLV61491.1]
  ACKGJP_35150 [XLV59416.1]
  ACKGJP_03265 [XLV60322.1]
  ACKGJP_19225 [XLV56461.1]
  ACKGJP_18320 [XLV56297.1]
  ACKGJP_24710 [XLV57479.1]
  ACKGJP_30590 [XLV58576.1]
  ACKGJP_28075 [XLV58120.1]
GH35
  ACKGJP_33765 [XLV59152.1]
  ACKGJP_22930 [XLV57151.1]
GH36
  ACKGJP_10600 [XLV61688.1]
  ACKGJP_31085 [XLV58666.1]
GH38
  ACKGJP_09765 [XLV61535.1]
  ACKGJP_09675 [XLV61517.1]
  ACKGJP_14760 [XLV62451.1]
  ACKGJP_24895 [XLV57516.1]
GH39
  ACKGJP_19285 [XLV56472.1]
  ACKGJP_25000 [XLV57535.1]
GH39+CBM9
  ACKGJP_31175 [XLV58682.1]
GH42
  ACKGJP_19215 [XLV56459.1]
GH57+GT4
  ACKGJP_31515 [XLV58740.1]
  ACKGJP_34215 [XLV59237.1]
GH73
  ACKGJP_33905 [XLV59178.1]
  ACKGJP_20845 [XLV56753.1]
  ACKGJP_00190 [XLV59763.1]
GH78
  ACKGJP_20200 [XLV56640.1]
  ACKGJP_14480 [XLV62402.1]
  ACKGJP_10345 [XLV61642.1]
  ACKGJP_10355 [XLV61644.1]
  ACKGJP_10015 [XLV63194.1]
  ACKGJP_14210 [XLV62352.1]
  ACKGJP_19580 (fragment) [XLV56527.1]
  ACKGJP_12290 [XLV61992.1]
  ACKGJP_11855 [XLV61919.1]
GH85
  ACKGJP_10270 [XLV61627.1]
GH88
  ACKGJP_32875 [XLV63394.1]
  ACKGJP_25315 [XLV57594.1]
  ACKGJP_22575 [XLV57082.1]
  ACKGJP_02360 [XLV60156.1]
  ACKGJP_10675 [XLV61702.1]
GH89
  ACKGJP_29760 [XLV58434.1]
GH95
  ACKGJP_25805 [XLV57692.1]
  ACKGJP_03095 [XLV60289.1]
  ACKGJP_01235 [XLV63119.1]
  ACKGJP_14320 [XLV62373.1]
GH105
  ACKGJP_34605 [XLV59313.1]
  ACKGJP_29695 [XLV58421.1]
GH106
  ACKGJP_19030 [XLV56424.1]
  ACKGJP_19280 [XLV56471.1]
  ACKGJP_13605 [XLV62241.1]
  ACKGJP_05465 [XLV60733.1]
GH109
  ACKGJP_24745 [XLV57486.1]
  ACKGJP_13725 [XLV62260.1]
  ACKGJP_06760 [XLV60970.1]
  ACKGJP_19760 [XLV56561.1]
  ACKGJP_14630 [XLV62427.1]
  ACKGJP_06400 [XLV60906.1]
GH110
  ACKGJP_13745 [XLV62264.1]
GH116
  ACKGJP_25380 [XLV57607.1]
GH117
  ACKGJP_10200 [XLV61614.1]
  ACKGJP_31350 [XLV58711.1]
GH123
  ACKGJP_18075 [XLV63083.1]
  ACKGJP_08205 [XLV61238.1]
  ACKGJP_28800 [XLV58250.1]
GH126
  ACKGJP_02005 (fragment) [XLV60089.1]
GH127
  ACKGJP_11920 (fragment) [XLV61931.1]
GH129
  ACKGJP_34465 [XLV59286.1]
GH136
  ACKGJP_19335 [XLV56481.1]
GH137
  ACKGJP_30570 [XLV58572.1]
GH141
  ACKGJP_06390 (fragment) [XLV60904.1]
  ACKGJP_06820 [XLV60981.1]
  ACKGJP_10195 [XLV61613.1]
GH141+CBM32
  ACKGJP_06385 [XLV60903.1]
GH151
  ACKGJP_07385 [XLV61084.1]
  ACKGJP_04385 [XLV60533.1]
  ACKGJP_32090 [XLV58845.1]
  ACKGJP_12165 [XLV61974.1]
  ACKGJP_24930 [XLV57523.1]
  ACKGJP_07390 [XLV61085.1]
  ACKGJP_03900 [XLV60443.1]
GH154
  ACKGJP_03100 [XLV60290.1]
  ACKGJP_34570 [XLV59306.1]
GH163
  ACKGJP_03955 [XLV60453.1]
  ACKGJP_04335 [XLV60525.1]
  ACKGJP_07415 (fragment) [XLV61090.1]
  ACKGJP_08100 (fragment) [XLV61219.1]
  ACKGJP_20385 [XLV56674.1]
  ACKGJP_31050 [XLV63372.1]
  ACKGJP_03385 [XLV60346.1]
  ACKGJP_12175 [XLV61976.1]
GH163+CBM22
  ACKGJP_24920 [XLV57521.1]
GH163+CBMnc+CBM16+CBM16
  ACKGJP_07800 [XLV61162.1]
GH163+CE20
  ACKGJP_27335 [XLV63338.1]
GH165
  ACKGJP_21530 [XLV56881.1]
  ACKGJP_21535 [XLV56882.1]
  ACKGJP_28070 (fragment) [XLV58119.1]
  ACKGJP_21400 [XLV56856.1]
GH171
  ACKGJP_01135 [XLV59941.1]
GH172
  ACKGJP_18780 (fragment) [XLV56377.1]
GHnc
  ACKGJP_11040 [XLV61771.1]
  ACKGJP_09535 [XLV61490.1]
  ACKGJP_10720 [XLV61711.1]
  ACKGJP_16835 [XLV62843.1]
  ACKGJP_09190 [XLV61428.1]
  ACKGJP_07575 [XLV61120.1]
  ACKGJP_07565 [XLV61118.1]
  ACKGJP_14015 [XLV62314.1]
  ACKGJP_26420 [XLV57805.1]
  ACKGJP_19480 (fragment) [XLV56508.1]
  ACKGJP_03295 [XLV60328.1]
  ACKGJP_29580 [XLV58398.1]
  ACKGJP_19065 [XLV56431.1]
  ACKGJP_13325 [XLV62187.1]
GT2
  ACKGJP_26630 (fragment) [XLV57845.1]
  ACKGJP_23270 [XLV57218.1]
  ACKGJP_10385 [XLV61650.1]
  ACKGJP_05120 [XLV60667.1]
  ACKGJP_20240 [XLV56648.1]
  ACKGJP_26580 [XLV57836.1]
  ACKGJP_02965 [XLV60270.1]
  ACKGJP_02835 [XLV60245.1]
  ACKGJP_10390 [XLV61651.1]
  ACKGJP_02745 [XLV63129.1]
  ACKGJP_02020 [XLV60092.1]
  ACKGJP_15255 [XLV62543.1]
  ACKGJP_14680 [XLV62436.1]
  ACKGJP_02930 [XLV60263.1]
  ACKGJP_26515 [XLV57823.1]
  ACKGJP_08420 [XLV61280.1]
  ACKGJP_10365 [XLV61646.1]
  ACKGJP_28345 [XLV58170.1]
  ACKGJP_24435 [XLV63320.1]
  ACKGJP_35975 [XLV59546.1]
  ACKGJP_34395 [XLV59272.1]
  ACKGJP_20815 [XLV63290.1]
GT2+GT2
  ACKGJP_14160 [XLV62342.1]
GT2+GTnc
  ACKGJP_02905 [XLV60258.1]
GT4
  ACKGJP_26605 [XLV57840.1]
  ACKGJP_26640 [XLV57847.1]
  ACKGJP_11710 [XLV61899.1]
  ACKGJP_11515 [XLV61862.1]
  ACKGJP_26570 [XLV57834.1]
  ACKGJP_02845 [XLV60247.1]
  ACKGJP_07665 [XLV61137.1]
  ACKGJP_16130 (BshA) [XLV62708.1]
  ACKGJP_26575 [XLV57835.1]
  ACKGJP_26800 [XLV57879.1]
  ACKGJP_26810 [XLV57881.1]
  ACKGJP_26440 [XLV57809.1]
GT4+GT2
  ACKGJP_10370 [XLV61647.1]
GT26
  ACKGJP_20555 [XLV56700.1]
  ACKGJP_00450 [XLV59814.1]
GT27
  ACKGJP_10360 (fragment) [XLV61645.1]
  ACKGJP_19830 (fragment) [XLV56575.1]
GT28
  ACKGJP_02410 [XLV60165.1]
  ACKGJP_23580 [XLV57274.1]
  ACKGJP_02485 [XLV60180.1]
GT51
  ACKGJP_22915 [XLV57148.1]
  ACKGJP_17355 [XLV62943.1]
  ACKGJP_01575 [XLV60009.1]
  ACKGJP_23860 [XLV57325.1]
  ACKGJP_35850 [XLV59522.1]
GT84+GH189+GH94
  ACKGJP_32320 [XLV58887.1]
GT119
  ACKGJP_25815 [XLV57693.1]
  ACKGJP_23585 (SpovE) [XLV57275.1]
  ACKGJP_26890 [XLV57897.1]
  ACKGJP_22855 (FtsW) [XLV57136.1]
GTnc
  ACKGJP_02825 [XLV60243.1]
  ACKGJP_10380 (fragment) [XLV61649.1]
  ACKGJP_26805 [XLV57880.1]
  ACKGJP_02840 [XLV60246.1]
  ACKGJP_10375 [XLV61648.1]
  ACKGJP_05685 [XLV60777.1]
  ACKGJP_30660 [XLV58590.1]
PL8
  ACKGJP_31390 [XLV58718.1]
PL8+CBM47
  ACKGJP_32610 [XLV58940.1]
PL9+CBM66+PL9
  ACKGJP_32195 [XLV58864.1]
PL12
  ACKGJP_13490 [XLV62219.1]
  ACKGJP_12965 [XLV62119.1]
PL17+CBM35
  ACKGJP_07935 [XLV61187.1]
PL22
  ACKGJP_30510 [XLV58560.1]
  ACKGJP_31180 (fragment) [XLV58683.1]
PL33
  ACKGJP_17230 [XLV62920.1]
  ACKGJP_13485 [XLV62218.1]
PL38
  ACKGJP_02160 [XLV60116.1]
PLnc
  ACKGJP_33760 [XLV59151.1]
  ACKGJP_34970 [XLV59384.1]
CE4
  ACKGJP_15815 [XLV62648.1]
  ACKGJP_10440 [XLV61661.1]
  ACKGJP_32800 [XLV58976.1]
  ACKGJP_04420 [XLV63144.1]
  ACKGJP_04425 [XLV60540.1]
  ACKGJP_02405 [XLV60164.1]
  ACKGJP_21915 [XLV56955.1]
  ACKGJP_35350 (PdaB) [XLV59431.1]
  ACKGJP_21665 [XLV56908.1]
  ACKGJP_10905 [XLV61746.1]
  ACKGJP_28115 (PdaA) [XLV58128.1]
CE4+CE4
  ACKGJP_02735 [XLV60226.1]
CE7
  ACKGJP_21640 [XLV56903.1]
  ACKGJP_07235 [XLV61056.1]
  ACKGJP_07425 [XLV61092.1]
  ACKGJP_29625 [XLV58407.1]
CE9
  ACKGJP_05960 (NagA) [XLV60832.1]
  ACKGJP_07760 [XLV61156.1]
  ACKGJP_24120 [XLV57373.1]
  ACKGJP_29570 (NagA) [XLV58396.1]
  ACKGJP_33995 (NagA) [XLV59195.1]
  ACKGJP_14820 [XLV62461.1]
CE14
  ACKGJP_06775 [XLV60973.1]
  ACKGJP_12675 [XLV62064.1]
  ACKGJP_16125 (Bshb1) [XLV62707.1]
  ACKGJP_34430 [XLV59279.1]
  ACKGJP_09600 [XLV61502.1]
CBM3+GH44
  ACKGJP_03690 [XLV60403.1]
CBM9
  ACKGJP_07775 [XLV61159.1]
CBM16
  ACKGJP_07360 (fragment) [XLV63168.1]
CBM16+CBM16
  ACKGJP_30765 [XLV58607.1]
CBM16+GH39
  ACKGJP_13535 [XLV62227.1]
CBM32
  ACKGJP_03555 [XLV60378.1]
CBM32+CBM32
  ACKGJP_10350 [XLV61643.1]
  ACKGJP_06395 [XLV60905.1]
CBM32+GH20+CBM32
  ACKGJP_18360 [XLV56303.1]
CBM32+GH30
  ACKGJP_12460 [XLV62025.1]
CBM34+GH13
  ACKGJP_03505 [XLV60368.1]
CBM50
  ACKGJP_24565 [XLV57456.1]
  ACKGJP_17460 [XLV62964.1]
  ACKGJP_36815 [XLV59706.1]
CBM50+CBM50
  ACKGJP_25705 [XLV57672.1]
  ACKGJP_27915 [XLV58089.1]
  ACKGJP_10490 [XLV61669.1]
CBM50+CBM50+GH18
  ACKGJP_16345 [XLV62750.1]
CBM54
  ACKGJP_09390 [XLV61461.1]
  ACKGJP_34360 [XLV59265.1]
CBM54+CBM22+GH163
  ACKGJP_27995 [XLV58104.1]
CBM54+GH163
  ACKGJP_07430 [XLV61093.1]
CBM67+GH78
  ACKGJP_05470 [XLV60734.1]
  ACKGJP_32910 [XLV58995.1]
  ACKGJP_13310 [XLV62184.1]
CBM70+CBM70+PLnc+CBM32
  ACKGJP_28085 [XLV58122.1]
CBM70+CBMnc+CBMnc
  ACKGJP_32500 [XLV58919.1]
CBM70+PL8
  ACKGJP_26050 [XLV57738.1]
CBM96+CBM96+GH39+CBMnc
  ACKGJP_07165 [XLV61042.1]
CBMnc
  ACKGJP_14880 [XLV62473.1]
CBMnc+CBMnc+PLnc
  ACKGJP_28760 [XLV63358.1]
CBMnc+GT39
  ACKGJP_27610 [XLV58034.1]

The entry described above is Paenibacillus sp. MBLB4367.